Glutathione biosynthesis in Reticulomyxa filosa

Class: Sulfur metabolism. Proteins placed by automatic annotation (unreviewed entries).

Sub-pathway: glutathione from L-cysteine and L-glutamate
Step 1 of 2: glutamate--cysteine ligase (EC 6.3.2.2). Genes: RFI_14564 (X6NBD1)
  L-cysteine + L-glutamate + ATP = gamma-L-glutamyl-L-cysteine + ADP + phosphate + H(+) [RHEA:13285]
Step 2 of 2: glutathione synthase (EC 6.3.2.3). Genes: RFI_08016 (X6NS51)
  gamma-L-glutamyl-L-cysteine + glycine + ATP = glutathione + ADP + phosphate + H(+) [RHEA:13557]
